Pathway: Glycerolipid metabolism - Piscinibacter gummiphilus
KEGG pathway rgu00561
Organism: Piscinibacter gummiphilus (Prokaryotes > Bacteria > Betaproteobacteria > Piscinibacter)
Genes are placed on KEGG's reference pathway by orthology. The organism may not use every step.
Class: Metabolism > Lipid metabolism

## Acylglycerol degradation (module M00098, partly present)
1) Triacylglycerol => 1,2-Diacyl-sn-glycerol. Triacylglycerol + H2O <=> 1,2-Diacyl-sn-glycerol + Fatty acid (R02250, EC 3.1.1.3). Catalysed by triacylglycerol lipase: A4W93_23860.
2) 1,2-Diacyl-sn-glycerol => 1-Acylglycerol. 1,2-Diacyl-sn-glycerol + H2O <=> 1-Acylglycerol + Fatty acid (R02687, EC 3.1.1.3). Catalysed by triacylglycerol lipase: A4W93_23860.
3) 1-Acylglycerol => Glycerol. Reaction R01351. No gene is listed for this step.

## Further reactions
  1-Acyl-sn-glycerol 3-phosphate => Phosphatidate. Phosphatidate + CoA <=> 1-Acyl-sn-glycerol 3-phosphate + Acyl-CoA (R02241, EC 2.3.1.51). Catalysed by 1-acyl-sn-glycerol-3-phosphate acyltransferase: A4W93_23865, A4W93_25600.
  Glycerol => sn-Glycerol 3-phosphate. ATP + Glycerol <=> ADP + sn-Glycerol 3-phosphate (R00847, EC 2.7.1.30). Catalysed by glycerol kinase: glpK (A4W93_27995).
  Acyl phosphate + sn-Glycerol 3-phosphate => 1-Acyl-sn-glycerol 3-phosphate. Acyl phosphate + sn-Glycerol 3-phosphate <=> 1-Acyl-sn-glycerol 3-phosphate + Orthophosphate (R12241, EC 2.3.1.275). Catalysed by acyl phosphate:glycerol-3-phosphate acyltransferase: A4W93_19590.
  1,2-Diacyl-sn-glycerol => Phosphatidate. ATP + 1,2-Diacyl-sn-glycerol <=> ADP + Phosphatidate (R02240, EC 2.7.1.107). Catalysed by diacylglycerol kinase (ATP): A4W93_08545, A4W93_10735.
  1,2-Diacyl-sn-glycerol => 1,2-Diacyl-3-alpha-D-glucosyl-sn-glycerol. UDP-glucose + 1,2-Diacyl-sn-glycerol <=> UDP + 1,2-Diacyl-3-alpha-D-glucosyl-sn-glycerol (R10850, EC 2.4.1.337). Catalysed by 1,2-diacylglycerol 3-alpha-glucosyltransferase/glucuronosyltransferase: A4W93_19540.
  D-Glyceraldehyde <=> D-Glycerate. D-Glyceraldehyde + NAD+ + H2O <=> D-Glycerate + NADH + H+ (R01752, EC 1.2.1.3). Catalysed by aldehyde dehydrogenase (NAD+): A4W93_01495, A4W93_01725, A4W93_18540, A4W93_26880.
  D-Glycerate => 2-Phospho-D-glycerate. D-Glycerate + ATP <=> 2-Phospho-D-glycerate + ADP (R08572, EC 2.7.1.165). Catalysed by glycerate 2-kinase: A4W93_27180.
  Acyl-[acyl-carrier protein] => Acyl phosphate. Acyl-[acyl-carrier protein] + Orthophosphate <=> Acyl phosphate + Acyl-carrier protein (R12240, EC 2.3.1.274). Catalysed by phosphate acyltransferase: A4W93_23400.
